Aminoacyl-tRNA synthetases in Halocella SP3-1

Genome GCF_003953885.1 (Clostridia); 22 of 26 orthologous groups present.

- AlaS, Alanyl-tRNA synthetase (COG0013; EC 6.1.1.7): D7D81_RS14515 (WP_205739229.1, 876 aa)
- ArgS, Arginyl-tRNA synthetase (COG0018; EC 6.1.1.19): D7D81_RS13405 (WP_286169712.1, 565 aa)
- AspS, Aspartyl-tRNA synthetase (COG0173; EC 6.1.1.12): D7D81_RS10860 (WP_125989919.1, 590 aa)
- CysS, Cysteinyl-tRNA synthetase (COG0215; EC 6.1.1.16): D7D81_RS19220 (WP_125991754.1, 480 aa)
- GatA, Asp-tRNAAsn/Glu-tRNAGln amidotransferase A subunit or related amidase (COG0154; EC 6.3.5.7): D7D81_RS17455 (WP_125991304.1, 481 aa)
- GatB, Asp-tRNAAsn/Glu-tRNAGln amidotransferase B subunit (COG0064): D7D81_RS17450 (WP_125991303.1, 481 aa)
- GatC, Asp-tRNAAsn/Glu-tRNAGln amidotransferase C subunit (COG0721): D7D81_RS17460 (WP_125991305.1, 95 aa)
- GlyS, Glycyl-tRNA synthetase beta subunit (COG0751; EC 6.1.1.14): D7D81_RS10695 (WP_125989857.1, 685 aa)
- GlyQ, Glycyl-tRNA synthetase alpha subunit (COG0752; EC 6.1.1.14): D7D81_RS10690 (WP_125989855.1, 287 aa)
- HisS, Histidyl-tRNA synthetase (COG0124; EC 6.1.1.21): D7D81_RS10855 (WP_125989917.1, 417 aa), D7D81_RS17640 (WP_125991335.1, 422 aa)
- IleS, Isoleucyl-tRNA synthetase (COG0060; EC 6.1.1.5): D7D81_RS11175 (WP_125990015.1, 1033 aa)
- LeuS, Leucyl-tRNA synthetase (COG0495; EC 6.1.1.4): D7D81_RS09385 (WP_125989418.1, 830 aa)
- LysU, Lysyl-tRNA synthetase (class II) (COG1190; EC 6.1.1.6): D7D81_RS00020 (WP_125986127.1, 490 aa)
- MetG, Methionyl-tRNA synthetase (COG0143; EC 6.1.1.10): D7D81_RS03360 (WP_125987304.1, 653 aa), D7D81_RS08005 (WP_125988937.1, 544 aa), D7D81_RS18930 (WP_205739291.1, 665 aa)
- PheS, Phenylalanyl-tRNA synthetase alpha subunit (COG0016; EC 6.1.1.20): D7D81_RS14565 (WP_125992237.1, 341 aa)
- PheT, Phenylalanyl-tRNA synthetase beta subunit (COG0072; EC 6.1.1.20): D7D81_RS14560 (WP_125990784.1, 801 aa)
- ProS, Prolyl-tRNA synthetase (COG0442; EC 6.1.1.15): D7D81_RS13595 (WP_125990621.1, 570 aa)
- SerS, Seryl-tRNA synthetase (COG0172; EC 6.1.1.11): D7D81_RS02940 (WP_125987158.1, 422 aa)
- TrpS, Tryptophanyl-tRNA synthetase (COG0180; EC 6.1.1.2): D7D81_RS11015 (WP_125992100.1, 333 aa)
- TyrS, Tyrosyl-tRNA synthetase (COG0162; EC 6.1.1.1): D7D81_RS14535 (WP_125990779.1, 406 aa)
- ThrS, Threonyl-tRNA synthetase (COG0441; EC 6.1.1.3): D7D81_RS12585 (WP_205739211.1, 547 aa), D7D81_RS14600 (WP_125990791.1, 635 aa)
- ValS, Valyl-tRNA synthetase (COG0525; EC 6.1.1.9): D7D81_RS06515 (WP_125988430.1, 881 aa)
Not found in this genome: AsnS (COG0017), GRS1 (COG0423), LysS (COG1384), SepRS (COG2024)
